Pathway: Carbapenem biosynthesis - Neisseria arctica
KEGG pathway naw00332
Organism: Neisseria arctica (Prokaryotes > Bacteria > Betaproteobacteria > Neisseria)
Genes are placed on KEGG's reference pathway by orthology. The organism may not use every step.
Class: Metabolism > Biosynthesis of other secondary metabolites

Carbapenems are broad-spectrum beta-lactam antibiotics, which are often considered as the antibiotics of last resort. A naturally occurring carbapenem, thienamycin, was first discovered in Streptomyces cattleya. This diagram shows how a simple carbapenem, carbapenem-3-carboxylate, is synthesized from malonyl-CoA and pyrroline-5-carboxylate. For structurally complex carbapenems, such as thienamycin, olivanic acid, epi-thienamycin and carbapenems of the OA-6129 group, uncertainty remains about the mechanism and timing for the inversion of the C-5 carbapenam bridgehead, the desaturation of the C-2/C-3 bond and the attachment of the C-2 and C-6 side chains.

## Reactions
- L-Glutamate => L-Glutamyl 5-phosphate. ATP + L-Glutamate <=> ADP + L-Glutamyl 5-phosphate (R00239, EC 2.7.2.11). Catalysed by glutamate 5-kinase: proB (LVJ86_10315).
- L-Glutamyl 5-phosphate => L-Glutamate 5-semialdehyde. L-Glutamate 5-semialdehyde + Orthophosphate + NADP+ <=> L-Glutamyl 5-phosphate + NADPH + H+ (R03313, EC 1.2.1.41). Catalysed by glutamate-5-semialdehyde dehydrogenase: LVJ86_09315.
